Protein modification > targeting peptide maturation > endomembrane system > gamma secretase complex
Tarenaya hassleriana, MapMan bin assignment (PLAZA 5.0)

Identifier: 18.11.1.5
Parent bin: Protein modification > targeting peptide maturation > endomembrane system
Child terms with annotated genes: Protein modification > targeting peptide maturation > endomembrane system > gamma secretase complex > catalytic component PS (3); Protein modification > targeting peptide maturation > endomembrane system > gamma secretase complex > component NCT (1); Protein modification > targeting peptide maturation > endomembrane system > gamma secretase complex > component PEN2 (1); Protein modification > targeting peptide maturation > endomembrane system > gamma secretase complex > component APH1 (1)

Protein modification > targeting peptide maturation > endomembrane system > gamma secretase complex > catalytic component PS (3):
THA.LOC104819399, THA.LOC104818347, THA.LOC104821361

Protein modification > targeting peptide maturation > endomembrane system > gamma secretase complex > component NCT (1):
- THA.LOC104805637

Protein modification > targeting peptide maturation > endomembrane system > gamma secretase complex > component PEN2 (1):
THA.LOC104800074

Protein modification > targeting peptide maturation > endomembrane system > gamma secretase complex > component APH1 (1):
THA.LOC104826193
